SERPINE1
Organism: Ovis aries

Receptors in cell-cell communication lists:
1. LRP1: listed by ConnectomeDB2025; inferred from the human pair; PMID 10896774, 15001579, 31792055, 8626514
2. LRP1B: listed by ConnectomeDB2025; inferred from the human pair; PMID 12194987
3. LRP2: listed by ConnectomeDB2025; inferred from the human pair; PMID 8626514
4. PLAUR: listed by ConnectomeDB2025; inferred from the human pair; PMID 35596683
5. VLDLR: listed by ConnectomeDB2025; inferred from the human pair; PMID 7592875